Path2Models BMID000000141317: Fatty acid degradation
Organism: Cenarchaeum symbiosum (strain A)
5 reactions and 5 genes.
The model assigns no subsystems; reactions are grouped by the KEGG pathway of their KEGG reaction, so a group may be only a fragment of its pathway. Arrows are two-way because the pipeline did not curate directions.

1. butanoyl-CoA:acetyl-CoA C-butanoyltransferase, EC 2.3.1.155, 2.3.1.16, 2.3.1.9
   CoA + 3-oxohexanoyl-CoA <=> acetyl-CoA(4-) + butanoyl-CoA  (intracellular)
   Genes: CENSYa_1780

2. Acetyl-CoA:acetyl-CoA C-acetyltransferase, EC 2.3.1.16, 2.3.1.9
   CoA + acetoacetyl-CoA(4-) <=> 2 acetyl-CoA(4-)  (intracellular)
   Genes: CENSYa_1780

3. primary_alcohol:NAD+ oxidoreductase, EC 1.1.1.1, 1.1.1.71
   H(+) + NADH(2-) + aldehyde <=> NAD(+) + a primary alcohol  (intracellular)
   Genes: CENSYa_0510 or CENSYa_1407

4. (S)-3-Hydroxybutanoyl-CoA:NAD+ oxidoreductase, EC 1.1.1.157, 1.1.1.211, 1.1.1.35
   H(+) + NADH(2-) + acetoacetyl-CoA(4-) <=> (S)-3-hydroxybutanoyl-CoA(4-) + NAD(+)  (intracellular)
   Genes: CENSYa_0413

5. (S)-3-Hydroxybutanoyl-CoA hydro-lyase, EC 4.2.1.-, 4.2.1.116, 4.2.1.17, 4.2.1.55
   H2O + crotonoyl-CoA(4-) <=> (S)-3-hydroxybutanoyl-CoA(4-)  (intracellular)
   Genes: CENSYa_0166 or CENSYa_0413